Pathway: Exopolysaccharide biosynthesis - Salipiger profundus
KEGG pathway tpro00543
Organism: Salipiger profundus (Prokaryotes > Bacteria > Alphaproteobacteria > Salipiger)
The steps and any description are KEGG's general ones. This genome's genes are matched to them by orthology.
Class: Metabolism > Glycan biosynthesis and metabolism

Extracellular polysaccharides or exopolysaccharides (EPS) are diverse macromolecules synthesized by microorganisms and secreted into the surrounding environment. Major parts of biofilms for bacterial communities are formed by exopolysaccharides, such as colonic acid, alginate, Psl polysaccharide, poly-N-acetyl-glucosamine and vibrio polysaccharide. Other examples of EPSs include amylovoran and stewartan in plant-pathogenic bacteria, as well as industrially used xanthan.

## Genes
Ga0080559_TMP3963: serine O-acetyltransferase [K00640; EC 2.3.1.30]
Ga0080559_TMP610: serine O-acetyltransferase [K00640; EC 2.3.1.30]
Ga0080559_TMP5151: putative glycosyl transferase involved in lipopolysaccharide synthesis [K16566]
Ga0080559_TMP5142: putative acyltransferase [K16568]
